Organism: Peteryoungia glycinendophytica. Proteins placed by automatic annotation (unreviewed entries).

Member: aldose 1-epimerase (EC 5.1.3.3). Genes: FJQ55_16530 (A0A504U175)
  alpha-D-glucose = beta-D-glucose [RHEA:10264]

Pathway: hexose metabolism (carbohydrate metabolism) in Peteryoungia glycinendophytica.
